L-histidine biosynthesis in Pedobacter caeni

Class: Amino-acid biosynthesis. Proteins placed by automatic annotation (unreviewed entries).

Sub-pathway: L-histidine from 5-phospho-alpha-D-ribose 1-diphosphate
Step 1 of 9: ATP phosphoribosyltransferase (EC 2.4.2.17). Genes: hisG (SAMN04488522_102492, A0A1M4ZWX8)
  1-(5-phospho-beta-D-ribosyl)-ATP + diphosphate = 5-phospho-alpha-D-ribose 1-diphosphate + ATP [RHEA:18473]
Step 3 of 9: phosphoribosyl-AMP cyclohydrolase (EC 3.5.4.19); phosphoribosyl-ATP diphosphatase (EC 3.6.1.31). Genes: hisI (SAMN04488522_102485, A0A1M4ZWK0)
  1-(5-phospho-beta-D-ribosyl)-5'-AMP + H2O = 1-(5-phospho-beta-D-ribosyl)-5-[(5-phospho-beta-D-ribosylamino)methylideneamino]imidazole-4-carboxamide [RHEA:20049]
  1-(5-phospho-beta-D-ribosyl)-ATP + H2O = 1-(5-phospho-beta-D-ribosyl)-5'-AMP + diphosphate + H(+) [RHEA:22828]
Step 4 of 9: 1-(5-phosphoribosyl)-5-[(5-phosphoribosylamino)methylideneamino]imidazole-4-carboxamide isomerase (EC 5.3.1.16). Genes: hisA (SAMN04488522_102487, A0A1M4ZW37)
  1-(5-phospho-beta-D-ribosyl)-5-[(5-phospho-beta-D-ribosylamino)methylideneamino]imidazole-4-carboxamide = 5-[(5-phospho-1-deoxy-D-ribulos-1-ylimino)methylamino]-1-(5-phospho-beta-D-ribosyl)imidazole-4-carboxamide [RHEA:15469]
Step 5 of 9: imidazole glycerol-phosphate synthase (EC 4.3.2.10). Genes: hisF (SAMN04488522_102486, A0A1M4ZVT4), SAMN04488522_11046 (A0A1M5PRJ0)
  5-[(5-phospho-1-deoxy-D-ribulos-1-ylimino)methylamino]-1-(5-phospho-beta-D-ribosyl)imidazole-4-carboxamide + L-glutamine = D-erythro-1-(imidazol-4-yl)glycerol 3-phosphate + 5-amino-1-(5-phospho-beta-D-ribosyl)imidazole-4-carboxamide + L-glutamate + H(+) [RHEA:24793]
Step 5 of 9: imidazole glycerol-phosphate synthase (EC 4.3.2.10); glutaminase (EC 3.5.1.2). Genes: hisH (SAMN04488522_102488, A0A1M4ZWU7), hisH (SAMN04488522_11047, A0A1M5PQC5)
  5-[(5-phospho-1-deoxy-D-ribulos-1-ylimino)methylamino]-1-(5-phospho-beta-D-ribosyl)imidazole-4-carboxamide + L-glutamine = D-erythro-1-(imidazol-4-yl)glycerol 3-phosphate + 5-amino-1-(5-phospho-beta-D-ribosyl)imidazole-4-carboxamide + L-glutamate + H(+) [RHEA:24793]
  L-glutamine + H2O = L-glutamate + NH4(+) [RHEA:15889]
Step 6 of 9: imidazoleglycerol-phosphate dehydratase (EC 4.2.1.19); histidinol-phosphatase (EC 3.1.3.15). Genes: hisB (SAMN04488522_102489, A0A1M4ZW95)
  D-erythro-1-(imidazol-4-yl)glycerol 3-phosphate = 3-(imidazol-4-yl)-2-oxopropyl phosphate + H2O [RHEA:11040]
  L-histidinol phosphate + H2O = L-histidinol + phosphate [RHEA:14465]
Step 7 of 9: histidinol-phosphate transaminase (EC 2.6.1.9). Genes: hisC (SAMN04488522_102490, A0A1M4ZW52)
  L-histidinol phosphate + 2-oxoglutarate = 3-(imidazol-4-yl)-2-oxopropyl phosphate + L-glutamate [RHEA:23744]
Step 9 of 9: histidinol dehydrogenase (EC 1.1.1.23). Genes: hisD (SAMN04488522_102491, A0A1M4ZWA9)
  L-histidinol + 2 NAD(+) + H2O = L-histidine + 2 NADH + 3 H(+) [RHEA:20641]
